Organism: Novosphingobium fluoreni. Proteins placed by automatic annotation (unreviewed entries).

Sub-pathway: L-homocysteine from O-succinyl-L-homoserine
Step 1 of 1. Genes: metZ (GGR39_001495, A0A7W6C0F1)
  O-succinyl-L-homoserine + hydrogen sulfide = L-homocysteine + succinate [RHEA:27826]

Sub-pathway: L-homoserine from L-aspartate
Step 1 of 3: aspartate kinase (EC 2.7.2.4). Genes: GGR39_002437 (A0A7W6C5C4)
  L-aspartate + ATP = 4-phospho-L-aspartate + ADP [RHEA:23776]
Step 2 of 3: aspartate-semialdehyde dehydrogenase (EC 1.2.1.11). Genes: asd (GGR39_002545, A0A7W6C1P2)
  L-aspartate 4-semialdehyde + phosphate + NADP(+) = 4-phospho-L-aspartate + NADPH + H(+) [RHEA:24284]

Sub-pathway: L-methionine from L-homocysteine (MetH route)
Step 1 of 1: methionine synthase (EC 2.1.1.13). Genes: GGR39_002294 (A0A7W6FZZ0)
  (6S)-5-methyl-5,6,7,8-tetrahydrofolate + L-homocysteine = (6S)-5,6,7,8-tetrahydrofolate + L-methionine [RHEA:11172]

Sub-pathway: O-acetyl-L-homoserine from L-homoserine
Step 1 of 1: homoserine O-acetyltransferase (EC 2.3.1.31). Genes: metXA (GGR39_003109, A0A7W6G0P8)
  L-homoserine + acetyl-CoA = O-acetyl-L-homoserine + CoA [RHEA:13701]

Not placed at a step:
Other members. Genes: GGR39_000577 (A0A7W6BW09)

Pathway: L-methionine biosynthesis via de novo pathway (amino-acid biosynthesis) in Novosphingobium fluoreni.
